A KEGG organism pathway
Organism: Onychostruthus taczanowskii (white-rumped snowfinch) (Eukaryotes > Animals > Birds > Passeriformes)
Projected from a reference pathway through KEGG orthologs, so not all of it need apply to this organism.

[Genes]
- NGFR (121347659): tumor necrosis factor receptor superfamily member 16 [K02583]
- CHRNA1 (121335441): nicotinic acetylcholine receptor alpha-1 [K04803]
- NCAM1 (121340888): neural cell adhesion molecule [K06491]
- NCAM2 (121341339): neural cell adhesion molecule [K06491]
- SLAMF1 (121339412): signaling lymphocytic activation molecule family member 1 [K06536]
- 121337880: C-type lectin domain family 4 member L/M [K06563]
- NECTIN4 (121338555): poliovirus receptor-related 4 [K06593]
- NPC1 (121333190): Niemann-Pick C1 protein [K12385]

The pathway described above: Virion - Ebolavirus, Lyssavirus and Morbillivirus - Onychostruthus taczanowskii (white-rumped snowfinch)
KEGG pathway otc03265
Class: Genetic Information Processing > Information processing in viruses
